DTMP biosynthesis via salvage pathway in Roseobacter ponti

Class: Pyrimidine metabolism. Proteins placed by automatic annotation (unreviewed entries).

Sub-pathway: dTMP from thymine
Step 1 of 2: thymidine phosphorylase (EC 2.4.2.4); pyrimidine-nucleoside phosphorylase (EC 2.4.2.2). Genes: deoA (G3256_13930, A0A858SX33)
  thymidine + phosphate = 2-deoxy-alpha-D-ribose 1-phosphate + thymine [RHEA:16037]
